Organism: Manihot esculenta
Source: MapMan bin assignment (MapMan store resource 540)

Genes assigned to this bin (1):
- LOC110621261 (protein MIS12 homolog)

MapMan bin: Cell division > cell cycle organisation > chromosome segregation > kinetochore proteins > center kinetochore protein (Mis12)
Identifier: 13.2.3.3.3
Parent bin: Cell division > cell cycle organisation > chromosome segregation > kinetochore proteins
